Organism: Solanum melongena
Source: PlantRegMap (part 2 of 4)
Method: promoter scan with the factor's binding motif, no further support

Genes with the motif in their promoter, continued:
Sme2.5_13056.1_g00001.1, Sme2.5_02715.1_g00004.1, Sme2.5_00602.1_g00007.1, Sme2.5_00889.1_g00004.1, Sme2.5_02932.1_g00011.1, Sme2.5_00392.1_g00014.1, Sme2.5_04371.1_g00006.1, Sme2.5_00008.1_g00026.1, Sme2.5_06700.1_g00001.1, Sme2.5_02458.1_g00006.1, Sme2.5_02595.1_g00005.1, Sme2.5_04951.1_g00002.1, Sme2.5_00501.1_g00003.1, Sme2.5_04591.1_g00005.1, Sme2.5_12766.1_g00001.1, Sme2.5_18742.1_g00001.1, Sme2.5_00770.1_g00005.1, Sme2.5_05098.1_g00003.1, Sme2.5_05776.1_g00005.1, Sme2.5_03404.1_g00006.1, Sme2.5_01956.1_g00006.1, Sme2.5_18505.1_g00001.1, Sme2.5_18986.1_g00001.1, Sme2.5_05343.1_g00007.1, Sme2.5_01617.1_g00001.1,
Sme2.5_06346.1_g00004.1, Sme2.5_26766.1_g00001.1, Sme2.5_01939.1_g00004.1, Sme2.5_05718.1_g00005.1, Sme2.5_08432.1_g00004.1, Sme2.5_01843.1_g00007.1, Sme2.5_03436.1_g00005.1, Sme2.5_07419.1_g00002.1, Sme2.5_04794.1_g00004.1, Sme2.5_11427.1_g00002.1, Sme2.5_11989.1_g00001.1, Sme2.5_09797.1_g00003.1, Sme2.5_01125.1_g00011.1, Sme2.5_05176.1_g00002.1, Sme2.5_01473.1_g00010.1, Sme2.5_02155.1_g00004.1, Sme2.5_13906.1_g00002.1, Sme2.5_06925.1_g00002.1, Sme2.5_02751.1_g00010.1, Sme2.5_00836.1_g00008.1, Sme2.5_06305.1_g00003.1, Sme2.5_01304.1_g00003.1, Sme2.5_01741.1_g00020.1, Sme2.5_01246.1_g00005.1, Sme2.5_01033.1_g00003.1,
Sme2.5_00486.1_g00003.1, Sme2.5_01207.1_g00013.1, Sme2.5_00399.1_g00004.1, Sme2.5_10123.1_g00001.1, Sme2.5_01485.1_g00010.1, Sme2.5_11826.1_g00002.1, Sme2.5_07428.1_g00004.1, Sme2.5_05284.1_g00007.1, Sme2.5_00872.1_g00009.1, Sme2.5_00529.1_g00023.1, Sme2.5_03232.1_g00005.1, Sme2.5_00169.1_g00005.1, Sme2.5_00241.1_g00011.1, Sme2.5_09040.1_g00002.1, Sme2.5_05229.1_g00003.1, Sme2.5_01557.1_g00006.1, Sme2.5_00719.1_g00003.1, Sme2.5_00148.1_g00003.1, Sme2.5_33695.1_g00001.1, Sme2.5_03680.1_g00004.1, Sme2.5_01599.1_g00001.1, Sme2.5_23441.1_g00001.1, Sme2.5_05011.1_g00002.1, Sme2.5_12263.1_g00001.1, Sme2.5_06996.1_g00006.1,
Sme2.5_07505.1_g00001.1, Sme2.5_00118.1_g00013.1, Sme2.5_02677.1_g00011.1, Sme2.5_00604.1_g00010.1, Sme2.5_08466.1_g00003.1, Sme2.5_06910.1_g00001.1, Sme2.5_06864.1_g00004.1, Sme2.5_02114.1_g00011.1, Sme2.5_02457.1_g00002.1, Sme2.5_03120.1_g00004.1, Sme2.5_01656.1_g00002.1, Sme2.5_01827.1_g00002.1, Sme2.5_12208.1_g00001.1, Sme2.5_00750.1_g00009.1, Sme2.5_03081.1_g00001.1, Sme2.5_02016.1_g00001.1, Sme2.5_19580.1_g00001.1, Sme2.5_00110.1_g00009.1, Sme2.5_05070.1_g00001.1, Sme2.5_02279.1_g00005.1, Sme2.5_13012.1_g00002.1, Sme2.5_05470.1_g00001.1, Sme2.5_02982.1_g00004.1, Sme2.5_04513.1_g00003.1, Sme2.5_01043.1_g00009.1,
Sme2.5_20980.1_g00001.1, Sme2.5_00345.1_g00014.1, Sme2.5_01798.1_g00002.1, Sme2.5_13081.1_g00002.1, Sme2.5_05954.1_g00005.1, Sme2.5_01673.1_g00007.1, Sme2.5_03681.1_g00007.1, Sme2.5_05284.1_g00001.1, Sme2.5_00165.1_g00017.1, Sme2.5_07587.1_g00001.1, Sme2.5_04376.1_g00005.1, Sme2.5_26446.1_g00001.1, Sme2.5_04359.1_g00005.1, Sme2.5_00048.1_g00006.1, Sme2.5_02972.1_g00008.1, Sme2.5_21069.1_g00002.1, Sme2.5_03973.1_g00004.1, Sme2.5_01758.1_g00005.1, Sme2.5_19352.1_g00002.1, Sme2.5_08974.1_g00001.1, Sme2.5_04309.1_g00007.1, Sme2.5_01572.1_g00001.1, Sme2.5_00008.1_g00025.1, Sme2.5_14497.1_g00001.1, Sme2.5_17866.1_g00002.1,
Sme2.5_00746.1_g00006.1, Sme2.5_07118.1_g00002.1, Sme2.5_10063.1_g00001.1, Sme2.5_00563.1_g00020.1, Sme2.5_00804.1_g00005.1, Sme2.5_00260.1_g00020.1, Sme2.5_01261.1_g00009.1, Sme2.5_24527.1_g00001.1, Sme2.5_05418.1_g00001.1, Sme2.5_02127.1_g00008.1, Sme2.5_07537.1_g00001.1, Sme2.5_03369.1_g00008.1, Sme2.5_03992.1_g00009.1, Sme2.5_04387.1_g00009.1, Sme2.5_00687.1_g00022.1, Sme2.5_02171.1_g00009.1, Sme2.5_06050.1_g00002.1, Sme2.5_00475.1_g00017.1, Sme2.5_06485.1_g00003.1, Sme2.5_00137.1_g00022.1, Sme2.5_13278.1_g00002.1, Sme2.5_02718.1_g00004.1, Sme2.5_02503.1_g00008.1, Sme2.5_04211.1_g00003.1, Sme2.5_06807.1_g00003.1,
Sme2.5_21282.1_g00001.1, Sme2.5_01795.1_g00005.1, Sme2.5_05292.1_g00004.1, Sme2.5_01274.1_g00007.1, Sme2.5_00284.1_g00007.1, Sme2.5_05281.1_g00006.1, Sme2.5_02795.1_g00002.1, Sme2.5_08821.1_g00008.1, Sme2.5_00028.1_g00010.1, Sme2.5_00770.1_g00007.1, Sme2.5_00877.1_g00011.1, Sme2.5_02358.1_g00008.1, Sme2.5_00851.1_g00011.1, Sme2.5_00063.1_g00017.1, Sme2.5_04045.1_g00003.1, Sme2.5_03921.1_g00001.1, Sme2.5_04108.1_g00001.1, Sme2.5_00165.1_g00002.1, Sme2.5_03614.1_g00006.1, Sme2.5_07490.1_g00001.1, Sme2.5_04757.1_g00001.1, Sme2.5_05780.1_g00004.1, Sme2.5_16403.1_g00001.1, Sme2.5_29077.1_g00001.1, Sme2.5_02910.1_g00002.1,
Sme2.5_06061.1_g00004.1, Sme2.5_01601.1_g00003.1, Sme2.5_10226.1_g00002.1, Sme2.5_08734.1_g00002.1, Sme2.5_03369.1_g00002.1, Sme2.5_00173.1_g00011.1, Sme2.5_14434.1_g00001.1, Sme2.5_01960.1_g00007.1, Sme2.5_04216.1_g00002.1, Sme2.5_00350.1_g00004.1, Sme2.5_03927.1_g00003.1, Sme2.5_07096.1_g00004.1, Sme2.5_00346.1_g00001.1, Sme2.5_02659.1_g00003.1, Sme2.5_06073.1_g00006.1, Sme2.5_13987.1_g00008.1, Sme2.5_00228.1_g00011.1, Sme2.5_01913.1_g00004.1, Sme2.5_01892.1_g00004.1, Sme2.5_05576.1_g00002.1, Sme2.5_28633.1_g00001.1, Sme2.5_03303.1_g00001.1, Sme2.5_00952.1_g00009.1, Sme2.5_04816.1_g00013.1, Sme2.5_04933.1_g00003.1,
Sme2.5_04213.1_g00001.1, Sme2.5_01874.1_g00001.1, Sme2.5_00105.1_g00027.1, Sme2.5_09367.1_g00003.1, Sme2.5_00504.1_g00002.1, Sme2.5_01113.1_g00003.1, Sme2.5_02498.1_g00003.1, Sme2.5_11685.1_g00001.1, Sme2.5_09234.1_g00002.1, Sme2.5_02103.1_g00005.1, Sme2.5_07590.1_g00004.1, Sme2.5_15396.1_g00001.1, Sme2.5_01020.1_g00015.1, Sme2.5_00169.1_g00020.1, Sme2.5_01089.1_g00005.1, Sme2.5_00452.1_g00015.1, Sme2.5_07398.1_g00004.1, Sme2.5_02791.1_g00003.1, Sme2.5_05250.1_g00005.1, Sme2.5_01803.1_g00001.1, Sme2.5_00952.1_g00013.1, Sme2.5_08363.1_g00001.1, Sme2.5_06313.1_g00003.1, Sme2.5_02157.1_g00006.1, Sme2.5_18406.1_g00001.1,
Sme2.5_06773.1_g00006.1, Sme2.5_02162.1_g00010.1, Sme2.5_02022.1_g00002.1, Sme2.5_23656.1_g00002.1, Sme2.5_01667.1_g00014.1, Sme2.5_02240.1_g00002.1, Sme2.5_06213.1_g00004.1, Sme2.5_00486.1_g00006.1, Sme2.5_03639.1_g00005.1, Sme2.5_18852.1_g00001.1, Sme2.5_05717.1_g00001.1, Sme2.5_11197.1_g00002.1, Sme2.5_00960.1_g00008.1, Sme2.5_00259.1_g00015.1, Sme2.5_04228.1_g00011.1, Sme2.5_00117.1_g00003.1, Sme2.5_00862.1_g00001.1, Sme2.5_00019.1_g00005.1, Sme2.5_00674.1_g00005.1, Sme2.5_04514.1_g00005.1, Sme2.5_06282.1_g00003.1, Sme2.5_02451.1_g00002.1, Sme2.5_01544.1_g00003.1, Sme2.5_02902.1_g00001.1, Sme2.5_04080.1_g00002.1,
Sme2.5_03118.1_g00004.1, Sme2.5_08759.1_g00004.1, Sme2.5_16578.1_g00001.1, Sme2.5_06598.1_g00002.1, Sme2.5_00922.1_g00003.1, Sme2.5_00466.1_g00015.1, Sme2.5_01022.1_g00002.1, Sme2.5_03674.1_g00003.1, Sme2.5_06170.1_g00002.1, Sme2.5_12283.1_g00002.1, Sme2.5_01574.1_g00007.1, Sme2.5_03489.1_g00012.1, Sme2.5_02067.1_g00003.1, Sme2.5_03584.1_g00003.1, Sme2.5_00948.1_g00012.1, Sme2.5_08527.1_g00003.1, Sme2.5_02539.1_g00002.1, Sme2.5_04500.1_g00001.1, Sme2.5_00241.1_g00007.1, Sme2.5_01397.1_g00004.1, Sme2.5_02713.1_g00012.1, Sme2.5_00152.1_g00018.1, Sme2.5_04733.1_g00004.1, Sme2.5_07601.1_g00002.1, Sme2.5_00115.1_g00004.1,
Sme2.5_00434.1_g00009.1, Sme2.5_09703.1_g00001.1, Sme2.5_01675.1_g00005.1, Sme2.5_18713.1_g00003.1, Sme2.5_01174.1_g00011.1, Sme2.5_01548.1_g00019.1, Sme2.5_24092.1_g00001.1, Sme2.5_00297.1_g00019.1, Sme2.5_03794.1_g00001.1, Sme2.5_00866.1_g00010.1, Sme2.5_00699.1_g00002.1, Sme2.5_00337.1_g00009.1, Sme2.5_02536.1_g00005.1, Sme2.5_06873.1_g00007.1, Sme2.5_12767.1_g00003.1, Sme2.5_01105.1_g00004.1, Sme2.5_05405.1_g00005.1, Sme2.5_01931.1_g00002.1, Sme2.5_03101.1_g00003.1, Sme2.5_01281.1_g00008.1, Sme2.5_12788.1_g00003.1, Sme2.5_00621.1_g00006.1, Sme2.5_00774.1_g00003.1, Sme2.5_02754.1_g00005.1, Sme2.5_07146.1_g00002.1,
Sme2.5_01088.1_g00011.1, Sme2.5_06130.1_g00001.1, Sme2.5_06284.1_g00002.1, Sme2.5_01648.1_g00009.1, Sme2.5_01557.1_g00005.1, Sme2.5_12366.1_g00003.1, Sme2.5_02571.1_g00010.1, Sme2.5_03493.1_g00007.1, Sme2.5_00062.1_g00015.1, Sme2.5_03580.1_g00008.1, Sme2.5_06835.1_g00002.1, Sme2.5_18875.1_g00001.1, Sme2.5_04077.1_g00001.1, Sme2.5_13672.1_g00002.1, Sme2.5_00746.1_g00005.1, Sme2.5_02777.1_g00011.1, Sme2.5_20674.1_g00001.1, Sme2.5_02925.1_g00001.1, Sme2.5_01292.1_g00003.1, Sme2.5_03773.1_g00004.1, Sme2.5_12566.1_g00002.1, Sme2.5_12959.1_g00002.1, Sme2.5_10841.1_g00001.1, Sme2.5_00607.1_g00002.1, Sme2.5_00922.1_g00009.1,
Sme2.5_02867.1_g00004.1, Sme2.5_10882.1_g00002.1, Sme2.5_03116.1_g00001.1, Sme2.5_08949.1_g00001.1, Sme2.5_02139.1_g00006.1, Sme2.5_02157.1_g00004.1, Sme2.5_11127.1_g00002.1, Sme2.5_01758.1_g00008.1, Sme2.5_11882.1_g00004.1, Sme2.5_02315.1_g00003.1, Sme2.5_01257.1_g00008.1, Sme2.5_02412.1_g00007.1, Sme2.5_00516.1_g00006.1, Sme2.5_00752.1_g00004.1, Sme2.5_00911.1_g00007.1, Sme2.5_00174.1_g00012.1, Sme2.5_06540.1_g00004.1, Sme2.5_02126.1_g00001.1, Sme2.5_00517.1_g00004.1, Sme2.5_01907.1_g00007.1, Sme2.5_10536.1_g00002.1, Sme2.5_02249.1_g00008.1, Sme2.5_06960.1_g00001.1, Sme2.5_16906.1_g00001.1, Sme2.5_01581.1_g00006.1,
Sme2.5_10219.1_g00004.1, Sme2.5_00553.1_g00004.1, Sme2.5_04680.1_g00003.1, Sme2.5_04590.1_g00001.1, Sme2.5_03594.1_g00003.1, Sme2.5_14433.1_g00002.1, Sme2.5_07136.1_g00006.1, Sme2.5_02244.1_g00001.1, Sme2.5_07183.1_g00001.1, Sme2.5_32012.1_g00001.1, Sme2.5_00890.1_g00002.1, Sme2.5_00446.1_g00014.1, Sme2.5_11013.1_g00005.1, Sme2.5_00432.1_g00002.1, Sme2.5_26076.1_g00001.1, Sme2.5_03018.1_g00008.1, Sme2.5_03296.1_g00005.1, Sme2.5_03665.1_g00003.1, Sme2.5_04974.1_g00002.1, Sme2.5_00019.1_g00006.1, Sme2.5_10236.1_g00004.1, Sme2.5_02811.1_g00003.1, Sme2.5_00693.1_g00007.1, Sme2.5_01583.1_g00005.1, Sme2.5_00160.1_g00006.1,
Sme2.5_02964.1_g00005.1, Sme2.5_06985.1_g00002.1, Sme2.5_00766.1_g00008.1, Sme2.5_06117.1_g00005.1, Sme2.5_00455.1_g00005.1, Sme2.5_01326.1_g00001.1, Sme2.5_08653.1_g00002.1, Sme2.5_00032.1_g00020.1, Sme2.5_21963.1_g00001.1, Sme2.5_01463.1_g00022.1, Sme2.5_05830.1_g00004.1, Sme2.5_16890.1_g00001.1, Sme2.5_00195.1_g00006.1, Sme2.5_02747.1_g00006.1, Sme2.5_19062.1_g00001.1, Sme2.5_02618.1_g00003.1, Sme2.5_18297.1_g00001.1, Sme2.5_01480.1_g00003.1, Sme2.5_06158.1_g00001.1, Sme2.5_02105.1_g00006.1, Sme2.5_06567.1_g00005.1, Sme2.5_02646.1_g00003.1, Sme2.5_03399.1_g00003.1, Sme2.5_00178.1_g00018.1, Sme2.5_00605.1_g00006.1,
Sme2.5_12218.1_g00001.1, Sme2.5_06146.1_g00002.1, Sme2.5_07247.1_g00003.1, Sme2.5_00548.1_g00006.1, Sme2.5_12385.1_g00003.1, Sme2.5_02199.1_g00007.1, Sme2.5_01153.1_g00004.1, Sme2.5_04070.1_g00002.1, Sme2.5_00647.1_g00005.1, Sme2.5_17921.1_g00002.1, Sme2.5_01649.1_g00014.1, Sme2.5_28578.1_g00001.1, Sme2.5_00029.1_g00004.1, Sme2.5_13567.1_g00001.1, Sme2.5_05985.1_g00003.1, Sme2.5_12985.1_g00001.1, Sme2.5_02355.1_g00009.1, Sme2.5_00831.1_g00012.1, Sme2.5_12793.1_g00003.1, Sme2.5_06971.1_g00004.1, Sme2.5_01495.1_g00009.1, Sme2.5_02060.1_g00002.1, Sme2.5_05240.1_g00005.1, Sme2.5_00813.1_g00010.1, Sme2.5_03779.1_g00003.1,
Sme2.5_00709.1_g00003.1, Sme2.5_05922.1_g00001.1, Sme2.5_03881.1_g00004.1, Sme2.5_02213.1_g00005.1, Sme2.5_08326.1_g00001.1, Sme2.5_01306.1_g00007.1, Sme2.5_15322.1_g00001.1, Sme2.5_04999.1_g00002.1, Sme2.5_04667.1_g00002.1, Sme2.5_01575.1_g00010.1, Sme2.5_29011.1_g00001.1, Sme2.5_00804.1_g00010.1, Sme2.5_02737.1_g00003.1, Sme2.5_03162.1_g00009.1, Sme2.5_10093.1_g00001.1, Sme2.5_02461.1_g00001.1, Sme2.5_02197.1_g00008.1, Sme2.5_02122.1_g00005.1, Sme2.5_02162.1_g00005.1, Sme2.5_00029.1_g00020.1, Sme2.5_00350.1_g00009.1, Sme2.5_01906.1_g00002.1, Sme2.5_03626.1_g00004.1, Sme2.5_02815.1_g00002.1, Sme2.5_09208.1_g00003.1,
Sme2.5_12031.1_g00004.1, Sme2.5_12861.1_g00001.1, Sme2.5_03161.1_g00003.1, Sme2.5_00857.1_g00004.1, Sme2.5_09769.1_g00001.1, Sme2.5_07070.1_g00003.1, Sme2.5_02853.1_g00004.1, Sme2.5_00225.1_g00025.1, Sme2.5_07643.1_g00003.1, Sme2.5_01930.1_g00009.1, Sme2.5_02488.1_g00004.1, Sme2.5_00027.1_g00004.1, Sme2.5_00589.1_g00008.1, Sme2.5_01057.1_g00010.1, Sme2.5_02744.1_g00001.1, Sme2.5_19156.1_g00001.1, Sme2.5_17092.1_g00001.1, Sme2.5_01883.1_g00005.1, Sme2.5_05311.1_g00002.1, Sme2.5_00730.1_g00004.1, Sme2.5_09433.1_g00002.1, Sme2.5_02746.1_g00003.1, Sme2.5_03417.1_g00003.1, Sme2.5_00300.1_g00010.1, Sme2.5_09172.1_g00002.1,
Sme2.5_01469.1_g00002.1, Sme2.5_00479.1_g00004.1, Sme2.5_00970.1_g00001.1, Sme2.5_01318.1_g00010.1, Sme2.5_14964.1_g00002.1, Sme2.5_06010.1_g00002.1, Sme2.5_03637.1_g00009.1, Sme2.5_02403.1_g00004.1, Sme2.5_03268.1_g00005.1, Sme2.5_00867.1_g00006.1, Sme2.5_06557.1_g00001.1, Sme2.5_06671.1_g00003.1, Sme2.5_11138.1_g00001.1, Sme2.5_12262.1_g00002.1, Sme2.5_01131.1_g00003.1, Sme2.5_12070.1_g00003.1, Sme2.5_18766.1_g00001.1, Sme2.5_04228.1_g00002.1, Sme2.5_04066.1_g00003.1, Sme2.5_04535.1_g00008.1, Sme2.5_02009.1_g00006.1, Sme2.5_14264.1_g00002.1, Sme2.5_02588.1_g00004.1, Sme2.5_00382.1_g00022.1, Sme2.5_03693.1_g00006.1,
Sme2.5_09807.1_g00002.1, Sme2.5_13053.1_g00001.1, Sme2.5_00585.1_g00010.1, Sme2.5_03566.1_g00004.1, Sme2.5_00382.1_g00018.1, Sme2.5_09147.1_g00003.1, Sme2.5_00409.1_g00005.1, Sme2.5_01347.1_g00002.1, Sme2.5_02556.1_g00002.1, Sme2.5_08104.1_g00001.1, Sme2.5_00947.1_g00002.1, Sme2.5_07999.1_g00004.1, Sme2.5_02520.1_g00006.1, Sme2.5_06564.1_g00004.1, Sme2.5_02135.1_g00008.1, Sme2.5_07433.1_g00001.1, Sme2.5_02510.1_g00006.1, Sme2.5_06173.1_g00001.1, Sme2.5_02189.1_g00005.1, Sme2.5_03766.1_g00001.1, Sme2.5_05038.1_g00001.1, Sme2.5_07440.1_g00001.1, Sme2.5_03841.1_g00003.1, Sme2.5_14009.1_g00002.1, Sme2.5_01433.1_g00008.1,
Sme2.5_01485.1_g00005.1, Sme2.5_01423.1_g00004.1, Sme2.5_03310.1_g00005.1, Sme2.5_00890.1_g00005.1, Sme2.5_01976.1_g00009.1, Sme2.5_06414.1_g00002.1, Sme2.5_01523.1_g00006.1, Sme2.5_00369.1_g00003.1, Sme2.5_01489.1_g00002.1, Sme2.5_05591.1_g00002.1, Sme2.5_03089.1_g00009.1, Sme2.5_10123.1_g00002.1, Sme2.5_00160.1_g00001.1, Sme2.5_08702.1_g00005.1, Sme2.5_07301.1_g00003.1, Sme2.5_07073.1_g00004.1, Sme2.5_01197.1_g00008.1, Sme2.5_15342.1_g00001.1, Sme2.5_04510.1_g00002.1, Sme2.5_07084.1_g00001.1, Sme2.5_15327.1_g00001.1, Sme2.5_02294.1_g00002.1, Sme2.5_05632.1_g00001.1, Sme2.5_01062.1_g00012.1, Sme2.5_00280.1_g00015.1,
Sme2.5_00931.1_g00006.1, Sme2.5_09557.1_g00002.1, Sme2.5_04232.1_g00004.1, Sme2.5_03711.1_g00007.1, Sme2.5_05407.1_g00002.1, Sme2.5_03499.1_g00003.1, Sme2.5_06012.1_g00003.1, Sme2.5_08542.1_g00001.1, Sme2.5_03049.1_g00003.1, Sme2.5_02904.1_g00002.1, Sme2.5_01840.1_g00003.1, Sme2.5_00003.1_g00049.1, Sme2.5_04593.1_g00006.1, Sme2.5_13470.1_g00002.1, Sme2.5_03449.1_g00006.1, Sme2.5_05769.1_g00003.1, Sme2.5_01253.1_g00014.1, Sme2.5_00936.1_g00008.1, Sme2.5_00779.1_g00015.1, Sme2.5_12037.1_g00002.1, Sme2.5_00121.1_g00003.1, Sme2.5_00603.1_g00011.1, Sme2.5_03328.1_g00004.1, Sme2.5_03105.1_g00004.1, Sme2.5_01045.1_g00003.1,
Sme2.5_05029.1_g00003.1, Sme2.5_00897.1_g00002.1, Sme2.5_05614.1_g00003.1, Sme2.5_02611.1_g00001.1, Sme2.5_29781.1_g00001.1, Sme2.5_00535.1_g00001.1, Sme2.5_03545.1_g00006.1, Sme2.5_02516.1_g00001.1, Sme2.5_02062.1_g00003.1, Sme2.5_02444.1_g00005.1, Sme2.5_03878.1_g00004.1, Sme2.5_02166.1_g00003.1, Sme2.5_00013.1_g00035.1, Sme2.5_03328.1_g00003.1, Sme2.5_00439.1_g00001.1, Sme2.5_02344.1_g00010.1, Sme2.5_03752.1_g00003.1, Sme2.5_00330.1_g00017.1, Sme2.5_02358.1_g00006.1, Sme2.5_04279.1_g00001.1, Sme2.5_16702.1_g00002.1, Sme2.5_08369.1_g00001.1, Sme2.5_09414.1_g00002.1, Sme2.5_06433.1_g00007.1, Sme2.5_05086.1_g00007.1,
Sme2.5_00957.1_g00004.1, Sme2.5_05637.1_g00004.1, Sme2.5_17904.1_g00002.1, Sme2.5_03314.1_g00012.1, Sme2.5_00412.1_g00003.1, Sme2.5_05868.1_g00001.1, Sme2.5_14159.1_g00001.1, Sme2.5_03238.1_g00004.1, Sme2.5_03399.1_g00001.1, Sme2.5_00281.1_g00013.1, Sme2.5_01566.1_g00004.1, Sme2.5_01902.1_g00004.1, Sme2.5_01534.1_g00006.1, Sme2.5_01647.1_g00003.1, Sme2.5_17110.1_g00001.1, Sme2.5_04386.1_g00005.1, Sme2.5_07203.1_g00004.1, Sme2.5_02671.1_g00001.1, Sme2.5_03293.1_g00007.1, Sme2.5_16293.1_g00001.1, Sme2.5_03546.1_g00008.1, Sme2.5_02068.1_g00001.1, Sme2.5_00419.1_g00011.1, Sme2.5_06694.1_g00006.1, Sme2.5_01805.1_g00006.1,
Sme2.5_03323.1_g00008.1, Sme2.5_11163.1_g00001.1, Sme2.5_03215.1_g00002.1, Sme2.5_05223.1_g00001.1, Sme2.5_02938.1_g00006.1, Sme2.5_04621.1_g00003.1, Sme2.5_17718.1_g00001.1, Sme2.5_08062.1_g00003.1, Sme2.5_03918.1_g00002.1, Sme2.5_04084.1_g00005.1, Sme2.5_00309.1_g00012.1, Sme2.5_01663.1_g00004.1, Sme2.5_10081.1_g00001.1, Sme2.5_00542.1_g00003.1, Sme2.5_04958.1_g00004.1, Sme2.5_00046.1_g00002.1, Sme2.5_02201.1_g00005.1, Sme2.5_03292.1_g00002.1, Sme2.5_01229.1_g00003.1, Sme2.5_01016.1_g00004.1, Sme2.5_12574.1_g00003.1, Sme2.5_03091.1_g00004.1, Sme2.5_00002.1_g00018.1, Sme2.5_05417.1_g00004.1, Sme2.5_16903.1_g00003.1,
Sme2.5_02507.1_g00003.1, Sme2.5_08759.1_g00001.1, Sme2.5_04805.1_g00005.1, Sme2.5_05112.1_g00001.1, Sme2.5_00209.1_g00003.1, Sme2.5_08938.1_g00004.1, Sme2.5_00399.1_g00003.1, Sme2.5_05664.1_g00003.1, Sme2.5_06130.1_g00002.1, Sme2.5_12515.1_g00002.1, Sme2.5_05719.1_g00002.1, Sme2.5_07719.1_g00002.1, Sme2.5_01285.1_g00015.1, Sme2.5_00025.1_g00018.1, Sme2.5_02736.1_g00004.1, Sme2.5_03452.1_g00001.1, Sme2.5_09907.1_g00002.1, Sme2.5_02894.1_g00004.1, Sme2.5_05215.1_g00008.1, Sme2.5_01793.1_g00002.1, Sme2.5_04456.1_g00004.1, Sme2.5_09450.1_g00001.1, Sme2.5_01763.1_g00006.1, Sme2.5_02443.1_g00002.1, Sme2.5_09902.1_g00001.1,
Sme2.5_05822.1_g00002.1, Sme2.5_14665.1_g00001.1, Sme2.5_14159.1_g00002.1, Sme2.5_00967.1_g00009.1, Sme2.5_02373.1_g00001.1, Sme2.5_02170.1_g00005.1, Sme2.5_06753.1_g00002.1, Sme2.5_03045.1_g00007.1, Sme2.5_03462.1_g00001.1, Sme2.5_01551.1_g00006.1, Sme2.5_00032.1_g00010.1, Sme2.5_01927.1_g00006.1, Sme2.5_03727.1_g00005.1, Sme2.5_01652.1_g00001.1, Sme2.5_02249.1_g00006.1, Sme2.5_07195.1_g00003.1, Sme2.5_01365.1_g00014.1, Sme2.5_00758.1_g00004.1, Sme2.5_00535.1_g00011.1, Sme2.5_02863.1_g00003.1, Sme2.5_03974.1_g00003.1, Sme2.5_00664.1_g00003.1, Sme2.5_09554.1_g00002.1, Sme2.5_00314.1_g00006.1, Sme2.5_00309.1_g00019.1,
Sme2.5_04467.1_g00009.1, Sme2.5_00774.1_g00009.1, Sme2.5_16414.1_g00001.1, Sme2.5_05079.1_g00004.1, Sme2.5_14067.1_g00001.1, Sme2.5_02578.1_g00002.1, Sme2.5_15945.1_g00002.1, Sme2.5_04853.1_g00003.1, Sme2.5_03585.1_g00001.1, Sme2.5_03358.1_g00004.1, Sme2.5_02081.1_g00001.1, Sme2.5_00038.1_g00013.1, Sme2.5_11508.1_g00002.1, Sme2.5_00103.1_g00002.1, Sme2.5_01012.1_g00005.1, Sme2.5_02007.1_g00011.1, Sme2.5_02220.1_g00004.1, Sme2.5_05515.1_g00002.1, Sme2.5_00114.1_g00001.1, Sme2.5_10444.1_g00003.1, Sme2.5_00448.1_g00015.1, Sme2.5_14729.1_g00001.1, Sme2.5_03022.1_g00001.1, Sme2.5_00567.1_g00003.1, Sme2.5_05346.1_g00005.1,
Sme2.5_05421.1_g00001.1, Sme2.5_02763.1_g00004.1, Sme2.5_10960.1_g00002.1, Sme2.5_03198.1_g00004.1, Sme2.5_02317.1_g00003.1, Sme2.5_00689.1_g00018.1, Sme2.5_03130.1_g00007.1, Sme2.5_02209.1_g00006.1, Sme2.5_02284.1_g00006.1, Sme2.5_04178.1_g00002.1, Sme2.5_09459.1_g00006.1, Sme2.5_01594.1_g00007.1, Sme2.5_01053.1_g00010.1, Sme2.5_04951.1_g00007.1, Sme2.5_01997.1_g00005.1, Sme2.5_00664.1_g00028.1, Sme2.5_10419.1_g00002.1, Sme2.5_04857.1_g00006.1, Sme2.5_02871.1_g00002.1, Sme2.5_01173.1_g00012.1, Sme2.5_00164.1_g00019.1, Sme2.5_07332.1_g00002.1, Sme2.5_03087.1_g00002.1, Sme2.5_00949.1_g00006.1, Sme2.5_04452.1_g00004.1,
Sme2.5_04738.1_g00004.1, Sme2.5_11470.1_g00002.1, Sme2.5_01385.1_g00015.1, Sme2.5_03671.1_g00003.1, Sme2.5_04976.1_g00003.1, Sme2.5_11326.1_g00002.1, Sme2.5_04039.1_g00008.1, Sme2.5_03311.1_g00011.1, Sme2.5_00038.1_g00011.1, Sme2.5_04542.1_g00001.1, Sme2.5_01326.1_g00012.1, Sme2.5_00045.1_g00026.1, Sme2.5_08907.1_g00004.1, Sme2.5_02472.1_g00004.1, Sme2.5_03865.1_g00005.1, Sme2.5_09980.1_g00003.1, Sme2.5_00076.1_g00013.1, Sme2.5_12759.1_g00001.1, Sme2.5_06318.1_g00002.1, Sme2.5_04973.1_g00001.1, Sme2.5_02903.1_g00005.1, Sme2.5_03133.1_g00003.1, Sme2.5_10727.1_g00002.1, Sme2.5_00137.1_g00004.1, Sme2.5_00059.1_g00016.1,
Sme2.5_05859.1_g00003.1, Sme2.5_00133.1_g00005.1, Sme2.5_02649.1_g00001.1, Sme2.5_00336.1_g00004.1, Sme2.5_10195.1_g00001.1, Sme2.5_00105.1_g00016.1, Sme2.5_00134.1_g00003.1, Sme2.5_16811.1_g00001.1, Sme2.5_07944.1_g00001.1, Sme2.5_04343.1_g00004.1, Sme2.5_05217.1_g00004.1, Sme2.5_08791.1_g00001.1, Sme2.5_00453.1_g00002.1, Sme2.5_01186.1_g00006.1, Sme2.5_05714.1_g00002.1, Sme2.5_03084.1_g00004.1, Sme2.5_00739.1_g00002.1, Sme2.5_23049.1_g00001.1, Sme2.5_19056.1_g00001.1, Sme2.5_02342.1_g00004.1, Sme2.5_00220.1_g00011.1, Sme2.5_00095.1_g00015.1, Sme2.5_07265.1_g00001.1, Sme2.5_00229.1_g00004.1, Sme2.5_02415.1_g00004.1,
Sme2.5_09204.1_g00003.1, Sme2.5_03620.1_g00003.1, Sme2.5_13140.1_g00001.1, Sme2.5_12527.1_g00002.1, Sme2.5_01463.1_g00021.1, Sme2.5_06684.1_g00001.1, Sme2.5_16653.1_g00001.1, Sme2.5_07114.1_g00002.1, Sme2.5_03877.1_g00004.1, Sme2.5_00060.1_g00023.1, Sme2.5_00334.1_g00013.1, Sme2.5_22467.1_g00001.1, Sme2.5_01314.1_g00009.1, Sme2.5_03815.1_g00003.1, Sme2.5_06673.1_g00003.1, Sme2.5_08909.1_g00006.1, Sme2.5_00056.1_g00019.1, Sme2.5_10515.1_g00002.1, Sme2.5_06971.1_g00002.1, Sme2.5_00419.1_g00003.1, Sme2.5_01773.1_g00004.1, Sme2.5_07232.1_g00001.1, Sme2.5_14659.1_g00001.1, Sme2.5_06011.1_g00003.1, Sme2.5_01775.1_g00010.1,
Sme2.5_01411.1_g00003.1, Sme2.5_02202.1_g00005.1, Sme2.5_07595.1_g00001.1, Sme2.5_06314.1_g00001.1, Sme2.5_30133.1_g00001.1, Sme2.5_09891.1_g00004.1, Sme2.5_14980.1_g00002.1, Sme2.5_06143.1_g00002.1, Sme2.5_08774.1_g00004.1, Sme2.5_00071.1_g00014.1, Sme2.5_00218.1_g00001.1, Sme2.5_03432.1_g00002.1, Sme2.5_00691.1_g00011.1, Sme2.5_03036.1_g00010.1, Sme2.5_04690.1_g00001.1, Sme2.5_17149.1_g00001.1, Sme2.5_13392.1_g00002.1, Sme2.5_05742.1_g00003.1, Sme2.5_00425.1_g00001.1, Sme2.5_00205.1_g00010.1, Sme2.5_07453.1_g00001.1, Sme2.5_02134.1_g00005.1, Sme2.5_01211.1_g00010.1, Sme2.5_02244.1_g00004.1, Sme2.5_01445.1_g00009.1,
Sme2.5_01784.1_g00002.1, Sme2.5_02480.1_g00009.1, Sme2.5_15531.1_g00001.1, Sme2.5_01710.1_g00010.1, Sme2.5_04449.1_g00005.1, Sme2.5_02141.1_g00001.1, Sme2.5_03199.1_g00006.1, Sme2.5_01004.1_g00002.1, Sme2.5_00917.1_g00010.1, Sme2.5_11071.1_g00001.1, Sme2.5_01140.1_g00019.1, Sme2.5_00616.1_g00002.1, Sme2.5_02240.1_g00003.1, Sme2.5_03656.1_g00004.1, Sme2.5_11021.1_g00001.1, Sme2.5_03803.1_g00006.1, Sme2.5_04772.1_g00006.1, Sme2.5_00702.1_g00005.1, Sme2.5_01141.1_g00014.1, Sme2.5_01058.1_g00006.1, Sme2.5_03412.1_g00005.1, Sme2.5_08940.1_g00003.1, Sme2.5_07080.1_g00002.1, Sme2.5_06048.1_g00001.1, Sme2.5_00055.1_g00001.1,
Sme2.5_03727.1_g00002.1, Sme2.5_01869.1_g00009.1, Sme2.5_05949.1_g00006.1, Sme2.5_05302.1_g00006.1, Sme2.5_10101.1_g00001.1, Sme2.5_22531.1_g00001.1, Sme2.5_01427.1_g00007.1, Sme2.5_01363.1_g00005.1, Sme2.5_20348.1_g00001.1, Sme2.5_00340.1_g00016.1, Sme2.5_02341.1_g00005.1, Sme2.5_00979.1_g00008.1, Sme2.5_01923.1_g00007.1, Sme2.5_08307.1_g00004.1, Sme2.5_00973.1_g00009.1, Sme2.5_05531.1_g00002.1, Sme2.5_06129.1_g00001.1, Sme2.5_04317.1_g00001.1, Sme2.5_00483.1_g00016.1, Sme2.5_03224.1_g00008.1, Sme2.5_01431.1_g00005.1, Sme2.5_00390.1_g00005.1, Sme2.5_06331.1_g00001.1, Sme2.5_03035.1_g00002.1, Sme2.5_03287.1_g00006.1,
Sme2.5_07123.1_g00003.1, Sme2.5_00987.1_g00006.1, Sme2.5_03572.1_g00007.1, Sme2.5_18898.1_g00002.1, Sme2.5_01107.1_g00001.1, Sme2.5_11032.1_g00003.1, Sme2.5_25638.1_g00001.1, Sme2.5_02794.1_g00002.1, Sme2.5_01890.1_g00002.1, Sme2.5_00370.1_g00006.1, Sme2.5_13527.1_g00001.1, Sme2.5_03449.1_g00008.1, Sme2.5_00799.1_g00014.1, Sme2.5_07941.1_g00002.1, Sme2.5_13960.1_g00001.1, Sme2.5_13015.1_g00001.1, Sme2.5_15896.1_g00002.1, Sme2.5_00341.1_g00009.1, Sme2.5_10633.1_g00003.1, Sme2.5_00713.1_g00010.1, Sme2.5_05376.1_g00002.1, Sme2.5_02420.1_g00014.1, Sme2.5_11952.1_g00002.1, Sme2.5_07474.1_g00002.1, Sme2.5_00621.1_g00013.1,
Sme2.5_06029.1_g00005.1, Sme2.5_10748.1_g00002.1, Sme2.5_08262.1_g00002.1, Sme2.5_00268.1_g00007.1, Sme2.5_06824.1_g00003.1, Sme2.5_00271.1_g00003.1, Sme2.5_00498.1_g00004.1, Sme2.5_18296.1_g00001.1, Sme2.5_06390.1_g00003.1, Sme2.5_06608.1_g00001.1, Sme2.5_00198.1_g00018.1, Sme2.5_01918.1_g00006.1, Sme2.5_00745.1_g00006.1, Sme2.5_07255.1_g00003.1, Sme2.5_01161.1_g00008.1, Sme2.5_04229.1_g00007.1, Sme2.5_10336.1_g00001.1, Sme2.5_21599.1_g00001.1, Sme2.5_10404.1_g00001.1, Sme2.5_05749.1_g00001.1, Sme2.5_01497.1_g00010.1, Sme2.5_00914.1_g00019.1, Sme2.5_01697.1_g00008.1, Sme2.5_20613.1_g00002.1, Sme2.5_00685.1_g00006.1,
Sme2.5_03314.1_g00013.1, Sme2.5_17524.1_g00001.1, Sme2.5_05806.1_g00001.1, Sme2.5_07140.1_g00008.1, Sme2.5_03162.1_g00008.1, Sme2.5_00501.1_g00005.1, Sme2.5_05140.1_g00004.1, Sme2.5_10778.1_g00001.1, Sme2.5_06807.1_g00004.1, Sme2.5_25013.1_g00001.1, Sme2.5_10069.1_g00005.1, Sme2.5_07235.1_g00004.1, Sme2.5_02468.1_g00002.1, Sme2.5_00062.1_g00004.1, Sme2.5_02758.1_g00010.1, Sme2.5_07791.1_g00002.1, Sme2.5_00526.1_g00012.1, Sme2.5_02161.1_g00001.1, Sme2.5_09223.1_g00001.1, Sme2.5_04922.1_g00004.1, Sme2.5_00900.1_g00005.1, Sme2.5_07449.1_g00001.1, Sme2.5_00627.1_g00003.1, Sme2.5_08719.1_g00004.1, Sme2.5_01215.1_g00010.1,
Sme2.5_01839.1_g00004.1, Sme2.5_14251.1_g00004.1, Sme2.5_05137.1_g00001.1, Sme2.5_00947.1_g00005.1, Sme2.5_05750.1_g00002.1, Sme2.5_01578.1_g00005.1, Sme2.5_19361.1_g00001.1, Sme2.5_22060.1_g00001.1, Sme2.5_00345.1_g00023.1, Sme2.5_01935.1_g00002.1, Sme2.5_08699.1_g00003.1, Sme2.5_06758.1_g00004.1, Sme2.5_05492.1_g00001.1, Sme2.5_00819.1_g00009.1, Sme2.5_08685.1_g00004.1, Sme2.5_00352.1_g00002.1, Sme2.5_11595.1_g00004.1, Sme2.5_00027.1_g00009.1, Sme2.5_06564.1_g00009.1, Sme2.5_11770.1_g00001.1, Sme2.5_10561.1_g00007.1, Sme2.5_00151.1_g00008.1, Sme2.5_06039.1_g00007.1, Sme2.5_01768.1_g00005.1, Sme2.5_22145.1_g00001.1,
Sme2.5_09657.1_g00002.1, Sme2.5_01747.1_g00007.1, Sme2.5_00287.1_g00012.1, Sme2.5_01707.1_g00004.1, Sme2.5_01437.1_g00007.1, Sme2.5_01987.1_g00002.1, Sme2.5_18748.1_g00002.1, Sme2.5_09983.1_g00001.1, Sme2.5_19208.1_g00001.1, Sme2.5_16644.1_g00001.1, Sme2.5_10241.1_g00004.1, Sme2.5_00670.1_g00006.1, Sme2.5_12668.1_g00001.1, Sme2.5_05411.1_g00002.1, Sme2.5_09824.1_g00002.1, Sme2.5_09034.1_g00002.1, Sme2.5_03841.1_g00006.1, Sme2.5_05132.1_g00003.1, Sme2.5_05568.1_g00001.1, Sme2.5_03737.1_g00009.1, Sme2.5_14118.1_g00001.1, Sme2.5_04542.1_g00002.1, Sme2.5_01770.1_g00004.1, Sme2.5_00058.1_g00008.1, Sme2.5_14594.1_g00001.1,
Sme2.5_00782.1_g00014.1, Sme2.5_02767.1_g00001.1, Sme2.5_02312.1_g00003.1, Sme2.5_00108.1_g00016.1, Sme2.5_01666.1_g00001.1, Sme2.5_00279.1_g00004.1, Sme2.5_03913.1_g00003.1, Sme2.5_02600.1_g00007.1, Sme2.5_01344.1_g00010.1, Sme2.5_11647.1_g00001.1, Sme2.5_16167.1_g00002.1, Sme2.5_03618.1_g00003.1, Sme2.5_01212.1_g00006.1, Sme2.5_00337.1_g00001.1, Sme2.5_00209.1_g00001.1, Sme2.5_06420.1_g00004.1, Sme2.5_05020.1_g00001.1, Sme2.5_13290.1_g00002.1, Sme2.5_02855.1_g00007.1, Sme2.5_02919.1_g00001.1, Sme2.5_00392.1_g00008.1, Sme2.5_03208.1_g00005.1, Sme2.5_01900.1_g00008.1, Sme2.5_01193.1_g00002.1, Sme2.5_13578.1_g00001.1,
Sme2.5_03078.1_g00003.1, Sme2.5_16267.1_g00001.1, Sme2.5_23647.1_g00001.1, Sme2.5_04052.1_g00006.1, Sme2.5_01153.1_g00003.1, Sme2.5_07890.1_g00001.1, Sme2.5_11075.1_g00001.1, Sme2.5_13376.1_g00001.1, Sme2.5_00823.1_g00005.1, Sme2.5_00746.1_g00011.1, Sme2.5_03308.1_g00004.1, Sme2.5_02796.1_g00003.1, Sme2.5_12545.1_g00001.1, Sme2.5_02965.1_g00005.1, Sme2.5_05586.1_g00002.1, Sme2.5_02954.1_g00006.1, Sme2.5_29362.1_g00001.1, Sme2.5_13392.1_g00001.1, Sme2.5_02048.1_g00007.1, Sme2.5_00687.1_g00015.1, Sme2.5_10086.1_g00002.1, Sme2.5_13006.1_g00001.1, Sme2.5_15183.1_g00001.1, Sme2.5_04896.1_g00002.1, Sme2.5_05993.1_g00003.1,
Sme2.5_09240.1_g00002.1, Sme2.5_01498.1_g00003.1, Sme2.5_02233.1_g00011.1, Sme2.5_01811.1_g00019.1, Sme2.5_00162.1_g00015.1, Sme2.5_00839.1_g00011.1, Sme2.5_00241.1_g00008.1, Sme2.5_09457.1_g00002.1, Sme2.5_01359.1_g00001.1, Sme2.5_01473.1_g00005.1, Sme2.5_15653.1_g00001.1, Sme2.5_11520.1_g00001.1, Sme2.5_18875.1_g00002.1, Sme2.5_02059.1_g00002.1, Sme2.5_03157.1_g00009.1, Sme2.5_00228.1_g00012.1, Sme2.5_00225.1_g00021.1, Sme2.5_05072.1_g00003.1, Sme2.5_04017.1_g00003.1, Sme2.5_15291.1_g00001.1, Sme2.5_09293.1_g00003.1, Sme2.5_01507.1_g00006.1, Sme2.5_00373.1_g00006.1, Sme2.5_05768.1_g00002.1, Sme2.5_05573.1_g00002.1,
Sme2.5_01308.1_g00002.1, Sme2.5_01811.1_g00006.1, Sme2.5_00532.1_g00002.1, Sme2.5_04979.1_g00003.1, Sme2.5_08086.1_g00001.1, Sme2.5_07734.1_g00003.1, Sme2.5_13229.1_g00002.1, Sme2.5_05161.1_g00001.1, Sme2.5_14900.1_g00002.1, Sme2.5_04792.1_g00003.1, Sme2.5_11981.1_g00002.1, Sme2.5_00237.1_g00011.1, Sme2.5_04194.1_g00007.1, Sme2.5_08540.1_g00002.1, Sme2.5_07448.1_g00003.1, Sme2.5_13675.1_g00002.1, Sme2.5_18366.1_g00002.1, Sme2.5_00839.1_g00012.1, Sme2.5_00078.1_g00009.1, Sme2.5_11815.1_g00002.1, Sme2.5_11711.1_g00001.1, Sme2.5_01969.1_g00010.1, Sme2.5_11196.1_g00002.1, Sme2.5_03522.1_g00003.1, Sme2.5_10060.1_g00002.1,
Sme2.5_01323.1_g00005.1, Sme2.5_01702.1_g00001.1, Sme2.5_00401.1_g00010.1, Sme2.5_09659.1_g00005.1, Sme2.5_01667.1_g00018.1, Sme2.5_05460.1_g00002.1, Sme2.5_05621.1_g00004.1, Sme2.5_10907.1_g00002.1, Sme2.5_18638.1_g00001.1, Sme2.5_11963.1_g00001.1, Sme2.5_01594.1_g00008.1, Sme2.5_02537.1_g00003.1, Sme2.5_00652.1_g00015.1, Sme2.5_00191.1_g00001.1, Sme2.5_08124.1_g00005.1, Sme2.5_00983.1_g00003.1, Sme2.5_09567.1_g00001.1, Sme2.5_01034.1_g00001.1, Sme2.5_03617.1_g00012.1, Sme2.5_07138.1_g00004.1, Sme2.5_00835.1_g00012.1, Sme2.5_09026.1_g00001.1, Sme2.5_10944.1_g00001.1, Sme2.5_00986.1_g00008.1, Sme2.5_00954.1_g00007.1,
Sme2.5_18001.1_g00001.1, Sme2.5_03672.1_g00004.1, Sme2.5_00492.1_g00006.1, Sme2.5_04157.1_g00004.1, Sme2.5_01524.1_g00007.1, Sme2.5_03253.1_g00001.1, Sme2.5_13328.1_g00001.1, Sme2.5_12958.1_g00002.1, Sme2.5_00591.1_g00007.1, Sme2.5_15448.1_g00004.1, Sme2.5_00349.1_g00001.1, Sme2.5_03263.1_g00004.1, Sme2.5_00179.1_g00011.1, Sme2.5_03678.1_g00010.1, Sme2.5_00407.1_g00024.1, Sme2.5_12595.1_g00001.1, Sme2.5_04161.1_g00004.1, Sme2.5_01023.1_g00004.1, Sme2.5_17265.1_g00001.1, Sme2.5_07280.1_g00003.1, Sme2.5_04086.1_g00007.1, Sme2.5_03912.1_g00003.1, Sme2.5_06609.1_g00004.1, Sme2.5_03441.1_g00001.1, Sme2.5_04736.1_g00007.1

Regulon: Sme2.5_02513.1_g00003.1 targets
